# Polycyclic aromatic hydrocarbon degradation - Arthrobacter sulfonylureivorans
KEGG pathway asuf00624
Organism: Arthrobacter sulfonylureivorans (Prokaryotes > Bacteria > Actinomycetota > Arthrobacter)
Projected from a reference pathway through KEGG orthologs, so not all of it need apply to this organism.
Class: Metabolism > Xenobiotics biodegradation and metabolism

[Reactions]
- Phthalate => cis-4,5-Dihydroxycyclohexa-1(6),2-diene-1,2-dicarboxylate. Phthalate + Oxygen + NADH + H+ <=> cis-4,5-Dihydroxycyclohexa-1(6),2-diene-1,2-dicarboxylate + NAD+ (R03630, EC 1.14.12.7). Catalysed by phthalate 4,5-dioxygenase: MNQ99_18620.
- 3,4-Dihydroxybenzoate => 3-Carboxy-cis,cis-muconate. 3,4-Dihydroxybenzoate + Oxygen <=> 3-Carboxy-cis,cis-muconate (R01631, EC 1.13.11.3). Catalysed by protocatechuate 3,4-dioxygenase, alpha subunit: pcaG (MNQ99_05155), MNQ99_17495; protocatechuate 3,4-dioxygenase, beta subunit: pcaH (MNQ99_05150), MNQ99_17500.
- 2-Carboxybenzaldehyde => Phthalate. 2-Carboxybenzaldehyde + NAD+ + H2O <=> Phthalate + NADH + H+ (R05643, EC 1.2.1.78). Catalysed by 2-formylbenzoate dehydrogenase: MNQ99_01420.
